Butanoate metabolism in Caballeronia ptereochthonis

Class: Lipid metabolism. Proteins placed by automatic annotation (unreviewed entries).

Member: hydroxybutyrate-dimer hydrolase (EC 3.1.1.22). Genes: AWB83_03192 (A0A158BFI5)
  (3R)-hydroxybutanoate dimer + H2O = 2 (R)-3-hydroxybutanoate + H(+) [RHEA:10172]
